Organism: Miscanthus sinensis
Source: MapMan bin assignment (PLAZA 5.0)

Genes assigned to this bin (2):
- Misin09G138800
- Misin10G117300

MapMan bin: Cell wall organisation > sporopollenin > exine wall formation > exine patterning factor (NEF1)
Identifier: 21.8.3.2
Parent bin: Cell wall organisation > sporopollenin > exine wall formation
